EMBL GEMs Kibdelosporangium aridum DSM 43828: Aromatic Compounds Degradation, Toluene Pathway
Organism: Kibdelosporangium aridum DSM 43828
18 reactions and 6 genes.
The model file names no subsystems; reactions are grouped by the subsystem or pathway that their identifiers have in BiGG, VMH, KEGG or MetaCyc, so a group may be only a fragment of its pathway.

- O2 + Catechol → 2-Hydroxymuconate semialdehyde in the cytosol. Catechol 2 3 dioxygenase (EC 1.13.11.2), no gene assigned.
- H2O + Nicotinamide adenine dinucleotide + 2-Hydroxymuconate semialdehyde → 3 H+ + Nicotinamide adenine dinucleotide - reduced + 2-Hydroxymuconate in the cytosol. 2 Hydroxymuconate semialdehyde (EC 1.2.1.85), encoded by WP_084434325.1.
- 2-Hydroxymuconate ⇌ 4-oxalocrotonate in the cytosol. 4 oxalocrotonate tautomerase (EC 5.3.2.6), no gene assigned.
- H+ + 4-oxalocrotonate → CO2 + 2-Oxopent-4-enoate in the cytosol. 4 oxalocrotonate decarboxylase, encoded by WP_084429849.1.
- H2O + 2-Hydroxymuconate semialdehyde → Formate + 2 H+ + 2-Oxopent-4-enoate in the cytosol. 2 hydroxymuconic semi aldehyde (EC 3.7.1.9), encoded by WP_084431686.1.
- H+ + Nicotinamide adenine dinucleotide - reduced + O2 + P-methyltoluene → H2O + Nicotinamide adenine dinucleotide + 4-methylbenzyl alcohol in the cytosol. Toluene monooxygenase  pWW0 (EC 1.14.13.-), no gene assigned.
- Nicotinamide adenine dinucleotide + 4-methylbenzyl alcohol → H+ + Nicotinamide adenine dinucleotide - reduced + P-methylbenzaldehyde in the cytosol. Benzyl alcohol dehydrogenase (EC 1.1.1.90), encoded by WP_084434136.1.
- H2O + Nicotinamide adenine dinucleotide + P-methylbenzaldehyde → 2 H+ + Nicotinamide adenine dinucleotide - reduced + P-toluate in the cytosol. Benzaldehyde dehydrogenase (EC 1.2.1.28, 1.2.1.3, 1.2.1.7), encoded by WP_084424867.1.
- H+ + Nicotinamide adenine dinucleotide - reduced + O2 + P-toluate → Nicotinamide adenine dinucleotide + Cis-1,2-Dihydroxy-4-methylcyclohexa-3,5-diene-1-carboxylate in the cytosol. Benzoate 1 2 dioxygenase (EC 1.14.12.-), no gene assigned.
- Nicotinamide adenine dinucleotide + Cis-1,2-Dihydroxy-4-methylcyclohexa-3,5-diene-1-carboxylate → CO2 + Nicotinamide adenine dinucleotide - reduced + 4-Methylcatechol in the cytosol. 1 2 dihydrodihydroxybenzoate dehydrogenase (EC 1.3.1.67), no gene assigned.
- O2 + 4-Methylcatechol → H+ + 2-Hydroxy-5-methyl-cis,cis-muconic semialdehyde in the cytosol. Catechol 2 3 dioxygenase (EC 1.13.11.2), no gene assigned.
- H2O + Nicotinamide adenine dinucleotide + 2-Hydroxy-5-methyl-cis,cis-muconic semialdehyde → 2 H+ + Nicotinamide adenine dinucleotide - reduced + 2-Hydroxy-5-methyl-cis,cis-muconate in the cytosol. 2 Hydroxymuconate semialdehyde (EC 1.2.1.85), encoded by WP_084434325.1.
- 2-Hydroxy-5-methyl-cis,cis-muconate ⇌ 2-oxo-5-methyl-cis-muconate in the cytosol. 4 oxalocrotonate tautomerase  pXylene (EC 5.3.2.6), no gene assigned.
- H+ + 2-oxo-5-methyl-cis-muconate → CO2 + 2-Hydroxy-cis-hex-2,4-dienoate in the cytosol. 4 oxalocrotonate decarboxylase p xylene (EC 4.1.1.77), encoded by WP_084429849.1.
- H2O + 2-Hydroxy-cis-hex-2,4-dienoate → 4-Hydroxy-2-oxohexanoic acid in the cytosol. 2 oxopent 4 enoate hydratase p xylene (EC 4.2.1.132), encoded by WP_084434316.1.
- 4-Hydroxy-2-oxohexanoic acid → Propanal + Pyruvate in the cytosol. 4-hydroxy-2-oxopentanoate aldolase(p-xylene) (EC 4.1.3.43), no gene assigned.
- H2O + 2-Hydroxy-5-methyl-cis,cis-muconic semialdehyde → Formate + H+ + 2-Hydroxy-cis-hex-2,4-dienoate in the cytosol. 2 hydroxymuconic semi aldehyde  p xylene (EC 3.7.1.9), encoded by WP_084431686.1.
- H+ + Nicotinamide adenine dinucleotide - reduced + O2 + Toluene → H2O + Nicotinamide adenine dinucleotide + Benzyl alcohol in the cytosol. Toluene monooxygenase  pWW0 (EC 1.14.13, 1.14.13.), no gene assigned.

Genes: WP_084434136.1, WP_084424867.1, WP_084429849.1, WP_084434325.1, WP_084431686.1, WP_084434316.1